Coenzyme A biosynthesis in Prevotella nigrescens CC14M

Class: Cofactor biosynthesis. Proteins placed by automatic annotation (unreviewed entries).

Sub-pathway: CoA from (R)-pantothenate
Step 3 of 5: phosphopantothenoylcysteine decarboxylase (EC 4.1.1.36); phosphopantothenate--cysteine ligase (CTP) (EC 6.3.2.5). Genes: coaBC (HMPREF1173_00087, V8CRC5)
  N-[(R)-4-phosphopantothenoyl]-L-cysteine + H(+) = (R)-4'-phosphopantetheine + CO2 [RHEA:16793]
  (R)-4'-phosphopantothenate + L-cysteine + CTP = N-[(R)-4-phosphopantothenoyl]-L-cysteine + CMP + diphosphate + H(+) [RHEA:19397]
Step 4 of 5: pantetheine-phosphate adenylyltransferase (EC 2.7.7.3). Genes: coaD (HMPREF1173_02451, V8CC95)
  (R)-4'-phosphopantetheine + ATP + H(+) = 3'-dephospho-CoA + diphosphate [RHEA:19801]
Step 5 of 5: dephospho-CoA kinase (EC 2.7.1.24). Genes: coaE (HMPREF1173_01727, V8CLR5)
  3'-dephospho-CoA + ATP = ADP + CoA + H(+) [RHEA:18245]
